Pathway: Sulfur relay system - Corynebacterium afermentans subsp. lipophilum
KEGG pathway cafe04122
Organism: Corynebacterium afermentans subsp. lipophilum (Prokaryotes > Bacteria > Actinomycetota > Corynebacterium)
Derived from the reference map by orthology, which does not show that the pathway is active here.
Class: Genetic Information Processing > Folding, sorting and degradation

Ubiquitin and ubiquitin-like proteins (Ubls) are signalling messengers that control many cellular functions, such as cell proliferation, apoptosis, and DNA repair. It is suggested that Ub-protein modification evolved from prokaryotic sulfurtransfer systems. Molybdenum cofactor (Moco) and thiamin are sulfur-containing cofactors whose biosynthesis includes a key sulfur transfer step that uses unique sulfur carrier proteins, MoaD and ThiS. Ubiquitin, MoaD, and ThiS are all structurally related proteins whose C-termini are activated through adenylation by homologous E1-like enzymes. s2T biosynthesis may share similar chemistry with Moco and thiamin synthesis. In Saccharomyces cerevisiae, Urm1 and Uba4 function as part of a ubl protein conjugation system, though they have sequence homology to bacterial sulfur-transfer enzymes and the ability to function in sulfur transfer.

## Interactions and regulation (reference wiring, genes placed by orthology)
- Key: -> activation, -| inhibition, => induced expression, =| repressed expression, --- binding, -+- dissociation, ..> indirect effect, -/- lost interaction, ... state change.
- iscS -> sseA1/sseA2
- iscS -> moeZ

## Genes
- iscS (CAFEL_04685): Cysteine desulfurase [K04487; EC 2.8.1.7]
- sseA1 (CAFEL_02370): Putative thiosulfate sulfurtransferase SseA [K01011; EC 2.8.1.1, 2.8.1.2]
- sseA2 (CAFEL_09755): 3-mercaptopyruvate sulfurtransferase [K01011; EC 2.8.1.1, 2.8.1.2]
- mnmA (CAFEL_04720): tRNA-specific 2-thiouridylase MnmA [K00566; EC 2.8.1.13]
- moeZ (CAFEL_02825): putative adenylyltransferase/sulfurtransferase MoeZ [K21147; EC 2.7.7.80, 2.7.7.-, 2.8.1.11, 2.8.1.-]
- thiS (CAFEL_02835): Sulfur carrier protein ThiS [K03154]
